inosine-5'-phosphate biosynthesis II

Organism: Oryza punctata
Source: OpunctataCyc enzyme list, placed on PMN pathways by enzyme name (computationally predicted pathway/genome database)

Reaction steps:
1. 5-amino-1-(5-phospho-β-D-ribosyl)imidazole + CO2 <=> 2 H+ + 5-amino-1-(5-phospho-D-ribosyl)imidazole-4-carboxylate (EC 4.1.1.21; AIRCARBOXY-RXN)
   enzyme: phosphoribosylaminoimidazole carboxylase, encoded by OPUNC01G06160
2. ATP + 5-amino-1-(5-phospho-D-ribosyl)imidazole-4-carboxylate + L-aspartate => H+ + ADP + phosphate + 5'-phosphoribosyl-4-(N-succinocarboxamide)-5-aminoimidazole (EC 6.3.2.6; SAICARSYN-RXN)
   enzyme: phosphoribosylaminoimidazole-succinocarboxamide synthase, encoded by OPUNC09G11680
3. 5'-phosphoribosyl-4-(N-succinocarboxamide)-5-aminoimidazole => fumarate + 5-amino-1-(5-phospho-D-ribosyl)imidazole-4-carboxamide (EC 4.3.2.2; AICARSYN-RXN)
   enzyme: 5'-phosphoribosyl-4-(N-succinocarboxamide)-5-aminoimidazole lyase, encoded by OPUNC03G14540
4. an N10-formyltetrahydrofolate + 5-amino-1-(5-phospho-D-ribosyl)imidazole-4-carboxamide => a tetrahydrofolate + 5-formamido-1-(5-phospho-D-ribosyl)-imidazole-4-carboxamide (EC 2.1.2.3; AICARTRANSFORM-RXN)
   enzyme: AICAR transformylase, encoded by OPUNC08G05820
5. 5-formamido-1-(5-phospho-D-ribosyl)-imidazole-4-carboxamide => IMP + H2O (EC 3.5.4.10; IMPCYCLOHYDROLASE-RXN)
   enzyme: IMP cyclohydrolase, encoded by OPUNC08G05820

Genes (4): OPUNC01G06160, OPUNC09G11680, OPUNC03G14540, OPUNC08G05820

Identifier: PWY-6124
Synonyms: IMP biosynthesis II
Pathway class: Inosine-5'-phosphate Biosynthesis
Part of: superpathway of purine nucleotides de novo biosynthesis I
Linked pathways: 5-amino-1-(5-phospho-β-D-ribosyl)imidazole -> 5-Aminoimidazole Ribonucleotide Biosynthesis
Evidence in the reference record: computational

Summary (from the reference record of this pathway):
Summary from MetaCyc: De novo biosynthesis of purines starts with the synthesis of IMP, which can be converted to all other purines. In the bacterium Escherichia coli IMP is synthesized from 5-amino-1-(5-phospho-β-D-ribosyl)imidazole in 6 steps (see inosine-5'-phosphate biosynthesis I). In eukaryotes the pathway consists of only 5 steps. The difference is in the first two steps, which are replaced in eukaryotes with a single reaction. The first 3 steps of this pathway are catalyzed in the yeast Saccharomyces cerevisiae by individual enzymes, while the last two steps are catalyzed by a single multifunctional enzyme|. Saccharomyces cerevisiae possesses two isozymes of the multifunctional enzyme, encoded by the ADE16 and ADE17 genes. While these isozymes are indistinguishable with respect to activity, cellular location and subunit structure, they do differ in expression levels, and Ade17 is the major isozyme, accounting for approximately 90% activity[PMID 10877846, 9143321].
